A KEGG organism pathway
Organism: Sardina pilchardus (sardine) (Eukaryotes > Animals > Fishes > other Teleostei)
The steps and any description are KEGG's general ones. This genome's genes are matched to them by orthology.

Reaction sequence 1 (genes listed for only part of it)
1. [Protein]-L-serine + UDP-N-acetyl-D-galactosamine => Tn antigen. UDP-N-acetyl-D-galactosamine + [Protein]-L-serine <=> UDP + Tn antigen (R05907, EC 2.4.1.41). Catalysed by polypeptide N-acetylgalactosaminyltransferase: 134062005, 134062142, 134062143, 134062282, galnt2 (134064137), galnt7 (134065702), galntl6 (134065717), galnt11 (134065771), galnt16 (134067495), galnt18b (134068996), galnt12 (134072265), galnt4 (134072266), galnt3 (134078224), 134078250, galnt13 (134078252), galnt10 (134080726), galnt1 (134083195), 134087308, galnt6 (134087644), galnt9 (134089580), galnt17 (134099595).
2. Tn antigen => Thomsen-Friedenreich antigen. UDP-D-galactose + Tn antigen <=> UDP + Thomsen-Friedenreich antigen (R05908, EC 2.4.1.122). Catalysed by glycoprotein-N-acetylgalactosamine 3-beta-galactosyltransferase: c1galt1la (134087666), c1galt1lb (134092435); C1GALT1-specific chaperone 1: c1galt1c1 (134068668).
3. Thomsen-Friedenreich antigen => (Gal)1 (GalNAc)1 (GlcNAc)1 (Ser/Thr)1. UDP-N-acetyl-D-glucosamine + Thomsen-Friedenreich antigen <=> UDP + G00025 (R05912, EC 2.4.1.102). Catalysed by N-acetylglucosaminyltransferase 3, mucin type: gcnt3 (134094681), 134098482; beta-1,6-N-acetylglucosaminyltransferase 4: gcnt4a (134060337).
4. From the product of step 1: Tn antigen => (GalNAc)1 (GlcNAc)1 (Ser/Thr)1. Reaction R05909. No gene is listed for this step.
5. (GalNAc)1 (GlcNAc)1 (Ser/Thr)1 => (GalNAc)1 (GlcNAc)2 (Ser/Thr)1. UDP-N-acetyl-D-glucosamine + G00028 <=> UDP + G00029 (R05915, EC 2.4.1.148). Catalysed by N-acetylglucosaminyltransferase 3, mucin type: gcnt3, 134098482.
6. From the product of step 1: Tn antigen => (GalNAc)1 (GlcNAc)1 (Ser/Thr)1. Reaction R05910. No gene is listed for this step.

Further reactions
  Thomsen-Friedenreich antigen => Sialyl T antigen. CMP-N-acetylneuraminate + Thomsen-Friedenreich antigen <=> CMP + Sialyl T antigen (R05913, EC 2.4.3.4). Catalysed by beta-galactoside alpha-2,3-sialyltransferase (sialyltransferase 4A): 134072486; beta-galactoside alpha-2,3-sialyltransferase (sialyltransferase 4B): st3gal2 (134094276).
  Sialyl T antigen => (Gal)1 (GalNAc)1 (Neu5Ac)2 (Ser/Thr)1. CMP-N-acetylneuraminate + Sialyl T antigen <=> CMP + G00027 (R05914, EC 2.4.3.3, 2.4.3.7). Catalysed by N-acetylgalactosaminide alpha-2,6-sialyltransferase (sialyltransferase 7C): st6galnac3 (134070961); alpha-N-acetylgalactosaminide alpha-2,6-sialyltransferase (sialyltransferase 7B): st6galnac (134069952), 134070098.
  Thomsen-Friedenreich antigen => (Gal)1 (GalNAc)1 (Neu5Ac)1 (Ser/Thr)1. CMP-N-acetylneuraminate + Thomsen-Friedenreich antigen <=> CMP + G10794 (R12704, EC 2.4.3.3). Catalysed by alpha-N-acetylgalactosaminide alpha-2,6-sialyltransferase (sialyltransferase 7B): st6galnac, 134070098.
  (GalNAc)1 (GlcNAc)1 (Ser/Thr)1 => (Gal)1 (GalNAc)1 (GlcNAc)1 (Ser/Thr)1. UDP-D-galactose + G00031 <=> UDP + G00032 (R07628, EC 2.4.1.-). Catalysed by beta-1,4-galactosyltransferase 5: b4galt5 (134087293).

This pathway is Mucin type O-glycan biosynthesis - Sardina pilchardus (sardine).
KEGG pathway spil00512
Class: Metabolism > Glycan biosynthesis and metabolism

O-glycans are a class of glycans that modify serine or threonine residues of proteins. Biosynthesis of O-glycans starts from the transfer of N-acetylgalactosamine (GalNAc) to serine or threonine. The first GalNAc may be extended with sugars including galactose, N-acetylglucosamine, fucose, or sialic acid, but not mannose, glucose, or xylose. Depending on the sugars added, there are four common O-glycan core structures, cores 1 through 4, and an additional four, cores 5 though 8. Mucins are highly O-glycosylated glycoproteins ubiquitous in mucous secretions on cell surfaces and in body fluids. Mucin O-glycans can be branched, and many sugars or groups of sugars are antigenic. Important modifications of mucin O-glycans include O-acetylation of sialic acid and O-sulfation of galactose and N-acetylglucosamine.
